Cell Envelope Biosynthesis in Aquincola tertiaricarbonis MIMtkpLc11
Subsystem of EMBL GEMs Aquincola tertiaricarbonis MIMtkpLc11, a genome-scale metabolic model of Aquincola tertiaricarbonis MIMtkpLc11. It holds 104 reactions and 51 genes.
The model file names no subsystems; reactions are grouped by the subsystem or pathway that their identifiers have in BiGG, VMH, KEGG or MetaCyc, so a group may be only a fragment of its pathway.

- Acetoacetyl-ACP + H+ + NADPH ⇌ (3R)-3-Hydroxyacyl-[acyl-carrier protein] + NADP+ in the cytosol. 3-oxoacyl-[acyl-carrier-protein] reductase (n-C4:0) (EC 1.1.1.100), encoded by WP_046112306.1 or WP_046112349.1 or WP_046112978.1 or WP_046114671.1 or WP_046115013.1.
- (3R)-3-Hydroxyacyl-[acyl-carrier protein] → But-2-enoyl-[acyl-carrier protein] + H2O in the cytosol. 3-hydroxyacyl-[acyl-carrier-protein] dehydratase (n-C4:0) (EC 4.2.1.58), encoded by WP_046111441.1.
- But-2-enoyl-[acyl-carrier protein] + H+ + NADH → Butyryl-ACP (n-C4:0ACP) + NAD+ in the cytosol. Enoyl-[acyl-carrier-protein] reductase (NADH) (n-C4:0) (EC 2.3.1.-), encoded by WP_046112943.1 or WP_046114455.1.
- Butyryl-ACP (n-C4:0ACP) + H+ + Malonyl-[acyl-carrier protein] → 3-Oxohexanoyl-[acyl-carrier protein] + Acyl carrier protein + CO2 in the cytosol. 3-oxoacyl-[acyl-carrier-protein] synthase (n-C6:0) (EC 2.3.1.86), encoded by WP_046114669.1 or WP_046114673.1.
- 3-Oxohexanoyl-[acyl-carrier protein] + H+ + NADPH ⇌ (R)-3-Hydroxyhexanoyl-[acyl-carrier protein] + NADP+ in the cytosol. 3-oxoacyl-[acyl-carrier-protein] reductase (n-C6:0) (EC 2.3.1.86), encoded by WP_046112306.1 or WP_046112349.1 or WP_046112978.1 or WP_046114671.1 or WP_046115013.1.
- (R)-3-Hydroxyhexanoyl-[acyl-carrier protein] → H2O + Trans-Hex-2-enoyl-[acyl-carrier protein] in the cytosol. 3-hydroxyacyl-[acyl-carrier-protein] dehydratase (n-C6:0) (EC 4.2.1.59), encoded by WP_046111441.1.
- H+ + NADH + Trans-Hex-2-enoyl-[acyl-carrier protein] → Hexanoyl-ACP (n-C6:0ACP) + NAD+ in the cytosol. Enoyl-[acyl-carrier-protein] reductase (NADH) (n-C6:0) (EC 2.3.1.-), encoded by WP_046112943.1 or WP_046114455.1.
- H+ + Hexanoyl-ACP (n-C6:0ACP) + Malonyl-[acyl-carrier protein] → 3-Oxooctanoyl-[acyl-carrier protein] + Acyl carrier protein + CO2 in the cytosol. 3-oxoacyl-[acyl-carrier-protein] synthase (n-C8:0) (EC 2.3.1.86), encoded by WP_046114669.1 or WP_046114673.1.
- 3-Oxooctanoyl-[acyl-carrier protein] + H+ + NADPH ⇌ (R)-3-Hydroxyoctanoyl-[acyl-carrier protein] + NADP+ in the cytosol. 3-oxoacyl-[acyl-carrier-protein] reductase (n-C8:0) (EC 2.3.1.86), encoded by WP_046112306.1 or WP_046112349.1 or WP_046112978.1 or WP_046114671.1 or WP_046115013.1.
- (R)-3-Hydroxyoctanoyl-[acyl-carrier protein] → H2O + Trans-Oct-2-enoyl-[acyl-carrier protein] in the cytosol. 3-hydroxyacyl-[acyl-carrier-protein] dehydratase (n-C8:0) (EC 4.2.1.59), encoded by WP_046111441.1.
- H+ + NADH + Trans-Oct-2-enoyl-[acyl-carrier protein] → NAD+ + Octanoyl-ACP (n-C8:0ACP) in the cytosol. Enoyl-[acyl-carrier-protein] reductase (NADH) (n-C8:0) (EC 2.3.1.-), encoded by WP_046112943.1 or WP_046114455.1.
- H+ + Malonyl-[acyl-carrier protein] + Octanoyl-ACP (n-C8:0ACP) → 3-Oxodecanoyl-[acyl-carrier protein] + Acyl carrier protein + CO2 in the cytosol. 3-oxoacyl-[acyl-carrier-protein] synthase (n-C10:0) (EC 2.3.1.86), encoded by WP_046114669.1 or WP_046114673.1.
- 3-Oxodecanoyl-[acyl-carrier protein] + H+ + NADPH ⇌ (R)-3-Hydroxydecanoyl-[acyl-carrier protein] + NADP+ in the cytosol. 3-oxoacyl-[acyl-carrier-protein] reductase (n-C10:0) (EC 2.3.1.86), encoded by WP_046112306.1 or WP_046112349.1 or WP_046112978.1 or WP_046114671.1 or WP_046115013.1.
- (R)-3-Hydroxydecanoyl-[acyl-carrier protein] → H2O + Trans-Dec-2-enoyl-[acyl-carrier protein] in the cytosol. 3-hydroxyacyl-[acyl-carrier-protein] dehydratase (n-C10:0) (EC 4.2.1.59), encoded by WP_046111441.1.
- H+ + NADH + Trans-Dec-2-enoyl-[acyl-carrier protein] → Decanoyl-ACP (n-C10:0ACP) + NAD+ in the cytosol. Enoyl-[acyl-carrier-protein] reductase (NADH) (n-C10:0) (EC 2.3.1.-), encoded by WP_046112943.1 or WP_046114455.1.
- Decanoyl-ACP (n-C10:0ACP) + H+ + Malonyl-[acyl-carrier protein] → 3-Oxododecanoyl-[acyl-carrier protein] + Acyl carrier protein + CO2 in the cytosol. 3-oxoacyl-[acyl-carrier-protein] synthase (n-C12:0) (EC 2.3.1.86), encoded by WP_046114669.1 or WP_046114673.1.
- 3-Oxododecanoyl-[acyl-carrier protein] + H+ + NADPH ⇌ (R)-3-Hydroxydodecanoyl-[acyl-carrier protein] + NADP+ in the cytosol. 3-oxoacyl-[acyl-carrier-protein] reductase (n-C12:0) (EC 2.3.1.86), encoded by WP_046112306.1 or WP_046112349.1 or WP_046112978.1 or WP_046114671.1 or WP_046115013.1.
- (R)-3-Hydroxydodecanoyl-[acyl-carrier protein] → H2O + Trans-Dodec-2-enoyl-[acyl-carrier protein] in the cytosol. 3-hydroxyacyl-[acyl-carrier-protein] dehydratase (n-C12:0) (EC 4.2.1.59), encoded by WP_046111441.1.
- H+ + NADH + Trans-Dodec-2-enoyl-[acyl-carrier protein] → Dodecanoyl-ACP (n-C12:0ACP) + NAD+ in the cytosol. Enoyl-[acyl-carrier-protein] reductase (NADH) (n-C12:0) (EC 2.3.1.-), encoded by WP_046112943.1 or WP_046114455.1.
- Dodecanoyl-ACP (n-C12:0ACP) + H+ + Malonyl-[acyl-carrier protein] → 3-Oxotetradecanoyl-[acyl-carrier protein] + Acyl carrier protein + CO2 in the cytosol. 3-oxoacyl-[acyl-carrier-protein] synthase (n-C14:0) (EC 2.3.1.86), encoded by WP_046114669.1 or WP_046114673.1.
- 3-Oxotetradecanoyl-[acyl-carrier protein] + H+ + NADPH ⇌ (R)-3-Hydroxytetradecanoyl-[acyl-carrier protein] + NADP+ in the cytosol. 3-oxoacyl-[acyl-carrier-protein] reductase (n-C14:0) (EC 2.3.1.86), encoded by WP_046112306.1 or WP_046112349.1 or WP_046112978.1 or WP_046114671.1 or WP_046115013.1.
- (R)-3-Hydroxytetradecanoyl-[acyl-carrier protein] → H2O + Trans-Tetradec-2-enoyl-[acyl-carrier protein] in the cytosol. 3-hydroxyacyl-[acyl-carrier-protein] dehydratase (n-C14:0) (EC 4.2.1.59), encoded by WP_046111441.1.
- H+ + NADH + Trans-Tetradec-2-enoyl-[acyl-carrier protein] → Myristoyl-ACP (n-C14:0ACP) + NAD+ in the cytosol. Enoyl-[acyl-carrier-protein] reductase (NADH) (n-C14:0) (EC 2.3.1.-), encoded by WP_046112943.1 or WP_046114455.1.
- H+ + Malonyl-[acyl-carrier protein] + Myristoyl-ACP (n-C14:0ACP) → 3-Oxohexadecanoyl-[acyl-carrier protein] + Acyl carrier protein + CO2 in the cytosol. 3-oxoacyl-[acyl-carrier-protein] synthase (n-C16:0) (EC 2.3.1.86), encoded by WP_046114669.1 or WP_046114673.1.
- 3-Oxohexadecanoyl-[acyl-carrier protein] + H+ + NADPH ⇌ R-3-hydroxypalmitoyl-[acyl-carrier protein] + NADP+ in the cytosol. 3-oxoacyl-[acyl-carrier-protein] reductase (n-C16:0) (EC 2.3.1.86), encoded by WP_046112306.1 or WP_046112349.1 or WP_046112978.1 or WP_046114671.1 or WP_046115013.1.
- R-3-hydroxypalmitoyl-[acyl-carrier protein] → H2O + Trans-Hexadec-2-enoyl-[acyl-carrier protein] in the cytosol. 3-hydroxyacyl-[acyl-carrier-protein] dehydratase (n-C16:0) (EC 4.2.1.59), encoded by WP_046111441.1.
- H+ + NADH + Trans-Hexadec-2-enoyl-[acyl-carrier protein] → NAD+ + Palmitoyl-ACP (n-C16:0ACP) in the cytosol. Enoyl-[acyl-carrier-protein] reductase (NADH) (n-C16:0) (EC 1.3.1.9), encoded by WP_046112943.1 or WP_046114455.1.
- H+ + Malonyl-[acyl-carrier protein] + Palmitoyl-ACP (n-C16:0ACP) → 3-Oxooctadecanoyl-[acyl-carrier protein] + Acyl carrier protein + CO2 in the cytosol. 3-oxoacyl-[acyl-carrier-protein] synthase (n-C18:0) (EC 2.3.1.41), encoded by WP_046114669.1 or WP_046114673.1.
- 3-Oxooctadecanoyl-[acyl-carrier protein] + H+ + NADPH ⇌ (R)-3-Hydroxyoctadecanoyl-[acyl-carrier protein] + NADP+ in the cytosol. 3-oxoacyl-[acyl-carrier-protein] reductase (n-C18:0) (EC 1.1.1.100), encoded by WP_046112306.1 or WP_046112349.1 or WP_046112978.1 or WP_046114671.1 or WP_046115013.1.
- (R)-3-Hydroxyoctadecanoyl-[acyl-carrier protein] → H2O + Trans-octadec-2-enoyl-[acyl-carrier protein] in the cytosol. 3-hydroxyacyl-[acyl-carrier-protein] dehydratase (n-C18:0) (EC 4.2.1.61), encoded by WP_046111441.1.
- H+ + NADH + Trans-octadec-2-enoyl-[acyl-carrier protein] → NAD+ + Octadecanoyl-ACP (n-C18:0ACP) in the cytosol. Enoyl-[acyl-carrier-protein] reductase (NADH) (n-C18:0) (EC 1.3.1.9), encoded by WP_046112943.1 or WP_046114455.1.
- H+ + NADPH + Trans-octadec-2-enoyl-[acyl-carrier protein] → NADP+ + Octadecanoyl-ACP (n-C18:0ACP) in the cytosol. Enoyl-[acyl-carrier-protein] reductase (NADPH) (n-C18:0) (EC 1.3.1.10), encoded by WP_046114455.1.
- Acyl carrier protein + ATP + Octadecanoate (n-C18:0) → AMP + Octadecanoyl-ACP (n-C18:0ACP) + Diphosphate in the cytosol. Acyl-[acyl-carrier-protein] synthetase  (n-C18:0) (EC 6.2.1.20), no gene assigned.
- Acyl carrier protein + ATP + Dodecanoate (n-C12:0) → AMP + Dodecanoyl-ACP (n-C12:0ACP) + Diphosphate in the cytosol. Acyl-[acyl-carrier-protein] synthetase  (n-C12:0) (EC 6.2.1.), no gene assigned.
- H+ + NADPH + Trans-Hexadec-2-enoyl-[acyl-carrier protein] → NADP+ + Palmitoyl-ACP (n-C16:0ACP) in the cytosol. Enoyl-[acyl-carrier-protein] reductase (NADPH) (n-C16:0) (EC 1.3.1.10), encoded by WP_046114455.1.
- H+ + NADPH + Trans-Tetradec-2-enoyl-[acyl-carrier protein] → Myristoyl-ACP (n-C14:0ACP) + NADP+ in the cytosol. Enoyl-[acyl-carrier-protein] reductase (NADPH) (n-C14:0) (EC 2.3.1.86), encoded by WP_046114455.1.
- H+ + NADPH + Trans-Dodec-2-enoyl-[acyl-carrier protein] → Dodecanoyl-ACP (n-C12:0ACP) + NADP+ in the cytosol. Enoyl-[acyl-carrier-protein] reductase (NADPH) (n-C12:0) (EC 2.3.1.86), encoded by WP_046114455.1.
- H+ + NADPH + Trans-Dec-2-enoyl-[acyl-carrier protein] → Decanoyl-ACP (n-C10:0ACP) + NADP+ in the cytosol. Enoyl-[acyl-carrier-protein] reductase (NADPH) (n-C10:0) (EC 2.3.1.86), encoded by WP_046114455.1.
- Trans-Dec-2-enoyl-[acyl-carrier protein] ⇌ Cis-dec-3-enoyl-[acyl-carrier protein] (n-C10:1) in the cytosol. Trans-2-decenoyl-ACP isomerase, no gene assigned.
- Cis-dec-3-enoyl-[acyl-carrier protein] (n-C10:1) + H+ + Malonyl-[acyl-carrier protein] → 3-oxo-cis-dodec-5-enoyl-[acyl-carrier protein] + Acyl carrier protein + CO2 in the cytosol. 3-oxoacyl-[acyl-carrier-protein] synthase (n-C12:1) (EC 2.3.1.41), encoded by WP_046114669.1 or WP_046114673.1.
- 3-oxo-cis-dodec-5-enoyl-[acyl-carrier protein] + H+ + NADPH → (R)-3-hydroxy-cis-dodec-5-enoyl-[acyl-carrier protein] + NADP+ in the cytosol. 3-oxoacyl-[acyl-carrier-protein] reductase (n-C12:1) (EC 1.1.1.100), encoded by WP_046112306.1 or WP_046112349.1 or WP_046112978.1 or WP_046114671.1 or WP_046115013.1.
- (R)-3-hydroxy-cis-dodec-5-enoyl-[acyl-carrier protein] → H2O + Trans-3-cis-5-dodecenoyl-[acyl-carrier protein] in the cytosol. 3-hydroxyacyl-[acyl-carrier-protein] dehydratase (n-C12:1) (EC 4.2.1.61), encoded by WP_046111441.1.
- H+ + NADH + Trans-3-cis-5-dodecenoyl-[acyl-carrier protein] → Cis-dodec-5-enoyl-[acyl-carrier protein] (n-C12:1) + NAD+ in the cytosol. Enoyl-[acyl-carrier-protein] reductase (NADH) (n-C12:1) (EC 1.3.1.9), encoded by WP_046112943.1 or WP_046114455.1.
- Cis-dodec-5-enoyl-[acyl-carrier protein] (n-C12:1) + H+ + Malonyl-[acyl-carrier protein] → 3-oxo-cis-myristol-7-eoyl-[acyl-carrier protein] + Acyl carrier protein + CO2 in the cytosol. 3-oxoacyl-[acyl-carrier-protein] synthase (n-C14:1) (EC 2.3.1.41), encoded by WP_046114669.1 or WP_046114673.1.
- 3-oxo-cis-myristol-7-eoyl-[acyl-carrier protein] + H+ + NADPH → (R)-3-hydroxy-cis-myristol-7-eoyl-[acyl-carrier protein] + NADP+ in the cytosol. 3-oxoacyl-[acyl-carrier-protein] reductase (n-C14:1) (EC 1.1.1.100), encoded by WP_046112306.1 or WP_046112349.1 or WP_046112978.1 or WP_046114671.1 or WP_046115013.1.
- (R)-3-hydroxy-cis-myristol-7-eoyl-[acyl-carrier protein] → H2O + Trans-3-cis-7-myristoleoyl-[acyl-carrier protein] in the cytosol. 3-hydroxyacyl-[acyl-carrier-protein] dehydratase (n-C14:1) (EC 4.2.1.61), encoded by WP_046111441.1.
- H+ + NADH + Trans-3-cis-7-myristoleoyl-[acyl-carrier protein] → NAD+ + Cis-tetradec-7-enoyl-[acyl-carrier protein] (n-C14:1) in the cytosol. Enoyl-[acyl-carrier-protein] reductase (NADH) (n-C14:1) (EC 1.3.1.9), encoded by WP_046112943.1 or WP_046114455.1.
- H+ + Malonyl-[acyl-carrier protein] + Cis-tetradec-7-enoyl-[acyl-carrier protein] (n-C14:1) → 3-oxo-cis-palm-9-eoyl-[acyl-carrier protein] + Acyl carrier protein + CO2 in the cytosol. 3-oxoacyl-[acyl-carrier-protein] synthase (n-C16:1) (EC 2.3.1.41), encoded by WP_046114669.1 or WP_046114673.1.
- 3-oxo-cis-palm-9-eoyl-[acyl-carrier protein] + H+ + NADPH → (R)-3-hydroxy-cis-palm-9-eoyl-[acyl-carrier protein] + NADP+ in the cytosol. 3-oxoacyl-[acyl-carrier-protein] reductase (n-C16:1) (EC 1.1.1.100), encoded by WP_046112306.1 or WP_046112349.1 or WP_046112978.1 or WP_046114671.1 or WP_046115013.1.
- (R)-3-hydroxy-cis-palm-9-eoyl-[acyl-carrier protein] → H2O + Trans-3-cis-9-palmitoleoyl-[acyl-carrier protein] in the cytosol. 3-hydroxyacyl-[acyl-carrier-protein] dehydratase (n-C16:1) (EC 4.2.1.61), encoded by WP_046111441.1.
- H+ + NADH + Trans-3-cis-9-palmitoleoyl-[acyl-carrier protein] → Cis-hexadec-9-enoyl-[acyl-carrier protein] (n-C16:1) + NAD+ in the cytosol. Enoyl-[acyl-carrier-protein] reductase (NADH) (n-C16:1) (EC 1.3.1.9), encoded by WP_046112943.1 or WP_046114455.1.
- H+ + Cis-hexadec-9-enoyl-[acyl-carrier protein] (n-C16:1) + Malonyl-[acyl-carrier protein] → 3-oxo-cis-vacc-11-enoyl-[acyl-carrier protein] + Acyl carrier protein + CO2 in the cytosol. 3-oxoacyl-[acyl-carrier-protein] synthase (n-C18:1) (EC 2.3.1.179), encoded by WP_046114669.1 or WP_046114673.1.
- 3-oxo-cis-vacc-11-enoyl-[acyl-carrier protein] + H+ + NADPH → (R)-3-hydroxy-cis-vacc-11-enoyl-[acyl-carrier protein] + NADP+ in the cytosol. 3-oxoacyl-[acyl-carrier-protein] reductase (n-C18:1) (EC 1.1.1.100), encoded by WP_046112306.1 or WP_046112349.1 or WP_046112978.1 or WP_046114671.1 or WP_046115013.1.
- (R)-3-hydroxy-cis-vacc-11-enoyl-[acyl-carrier protein] → H2O + Trans-3-cis-11-vacceoyl-[acyl-carrier protein] in the cytosol. 3-hydroxyacyl-[acyl-carrier-protein] dehydratase (n-C18:1) (EC 4.2.1.61), encoded by WP_046111441.1.
- H+ + NADH + Trans-3-cis-11-vacceoyl-[acyl-carrier protein] → NAD+ + Cis-octadec-11-enoyl-[acyl-carrier protein] (n-C18:1) in the cytosol. Enoyl-[acyl-carrier-protein] reductase (NADH) (n-C18:1) (EC 1.3.1.9), encoded by WP_046112943.1 or WP_046114455.1.
- H+ + NADPH + Trans-3-cis-11-vacceoyl-[acyl-carrier protein] → NADP+ + Cis-octadec-11-enoyl-[acyl-carrier protein] (n-C18:1) in the cytosol. Enoyl-[acyl-carrier-protein] reductase (NADPH) (n-C18:1) (EC 1.3.1.10), encoded by WP_046114455.1.
- H+ + NADPH + Trans-3-cis-9-palmitoleoyl-[acyl-carrier protein] → Cis-hexadec-9-enoyl-[acyl-carrier protein] (n-C16:1) + NADP+ in the cytosol. Enoyl-[acyl-carrier-protein] reductase (NADPH) (n-C16:1) (EC 1.3.1.10), encoded by WP_046114455.1.
- H+ + NADPH + Trans-3-cis-7-myristoleoyl-[acyl-carrier protein] → NADP+ + Cis-tetradec-7-enoyl-[acyl-carrier protein] (n-C14:1) in the cytosol. Enoyl-[acyl-carrier-protein] reductase (NADPH) (n-C14:1) (EC 1.3.1.10), encoded by WP_046114455.1.
- H+ + NADPH + Trans-3-cis-5-dodecenoyl-[acyl-carrier protein] → Cis-dodec-5-enoyl-[acyl-carrier protein] (n-C12:1) + NADP+ in the cytosol. Enoyl-[acyl-carrier-protein] reductase (NADPH) (n-C12:1) (EC 1.3.1.10), encoded by WP_046114455.1.
- H+ + NADPH + Trans-Oct-2-enoyl-[acyl-carrier protein] → NADP+ + Octanoyl-ACP (n-C8:0ACP) in the cytosol. Enoyl-[acyl-carrier-protein] reductase (NADPH) (n-C8:0) (EC 2.3.1.86), encoded by WP_046114455.1.
- H+ + NADPH + Trans-Hex-2-enoyl-[acyl-carrier protein] → Hexanoyl-ACP (n-C6:0ACP) + NADP+ in the cytosol. Enoyl-[acyl-carrier-protein] reductase (NADPH) (n-C6:0) (EC 2.3.1.86), encoded by WP_046114455.1.
- But-2-enoyl-[acyl-carrier protein] + H+ + NADPH → Butyryl-ACP (n-C4:0ACP) + NADP+ in the cytosol. Enoyl-[acyl-carrier-protein] reductase (NADPH) (n-C4:0) (EC 2.3.1.86), encoded by WP_046114455.1.
- 2 D-Alanine + ATP ⇌ ADP + D-Alanyl-D-alanine + H+ + Phosphate in the cytosol. D-alanine-D-alanine ligase (reversible) (EC 6.3.2.4), encoded by WP_046111039.1.
- D-Alanyl-D-alanine + ATP + UDP-N-acetylmuramoyl-L-alanyl-D-gamma-glutamyl-meso-2,6-diaminopimelate → ADP + H+ + Phosphate + UDP-N-acetylmuramoyl-L-alanyl-D-glutamyl-meso-2,6-diaminopimeloyl-D-alanyl-D-alanine in the cytosol. UDP-N-acetylmuramoyl-L-alanyl-D-glutamyl-meso-2,6-diaminopimeloyl-D-alanyl-D-alanine synthetase (EC 6.3.2.10), encoded by WP_083440300.1.
- Undecaprenyl phosphate + UDP-N-acetylmuramoyl-L-alanyl-D-glutamyl-meso-2,6-diaminopimeloyl-D-alanyl-D-alanine → Undecaprenyl-diphospho-N-acetylmuramoyl-L-alanyl-D-glutamyl-meso-2,6-diaminopimeloyl-D-alanyl-D-alanine + UMP in the cytosol. Phospho-N-acetylmuramoyl-pentapeptide-transferase (meso-2,6-diaminopimelate) (EC 2.7.8.13), encoded by WP_046111036.1.
- UDP-N-acetyl-D-glucosamine + Undecaprenyl-diphospho-N-acetylmuramoyl-L-alanyl-D-glutamyl-meso-2,6-diaminopimeloyl-D-alanyl-D-alanine → H+ + Undecaprenyl-diphospho-N-acetylmuramoyl-(N-acetylglucosamine)-L-ala-D-glu-meso-2,6-diaminopimeloyl-D-ala-D-ala + UDP in the cytosol. UDP-N-acetylglucosamine-N-acetylmuramyl-(pentapeptide)pyrophosphoryl-undecaprenol N-acetylglucosamine transferase (EC 2.4.1.227), encoded by WP_046111037.1.
- Ethanolamine → Acetaldehyde + Ammonium in the cytosol. Ethanolamine ammonia-lyase (EC 4.3.1.7), encoded by WP_046113236.1 and WP_046113237.1.
- ATP [cytosol] + CoA [cytosol] + Decanoate (n-C10:0) [periplasm] + H+ [periplasm] → AMP [cytosol] + Decanoyl-CoA (n-C10:0CoA) [cytosol] + H+ [cytosol] + Diphosphate [cytosol]. Fatty-acid-CoA ligase (decanoate transport via vectoral Co-A coupling), encoded by WP_046112277.1 or WP_046112316.1 or WP_046113232.1 or WP_046114168.1 or WP_046114368.1.
- ATP [cytosol] + CoA [cytosol] + Dodecanoate (n-C12:0) [periplasm] + H+ [periplasm] → AMP [cytosol] + Dodecanoyl-CoA (n-C12:0CoA) [cytosol] + H+ [cytosol] + Diphosphate [cytosol]. Fatty-acid-CoA ligase (dodecanoate transport via vectoral Co-A coupling), encoded by WP_046112277.1 or WP_046112316.1 or WP_046113232.1 or WP_046114168.1 or WP_046114368.1.
- ATP [cytosol] + CoA [cytosol] + H+ [periplasm] + Tetradecanoate (n-C14:0) [periplasm] → AMP [cytosol] + H+ [cytosol] + Diphosphate [cytosol] + Tetradecanoyl-CoA (n-C14:0CoA) [cytosol]. Fatty-acid-CoA ligase (tetradecanoate transport via vectoral Co-A coupling), encoded by WP_046112277.1 or WP_046112316.1 or WP_046113232.1 or WP_046114168.1 or WP_046114368.1.
- H2O + Tetradecanoyl-CoA (n-C14:0CoA) → CoA + H+ + Tetradecanoate (n-C14:0) in the cytosol. Fatty-acid-CoA thioesterase (tetradecanoate) (EC 3.1.2.2), encoded by WP_046113074.1.
- ATP [cytosol] + CoA [cytosol] + H+ [periplasm] + Tetradecenoate (n-C14:1) [periplasm] → AMP [cytosol] + H+ [cytosol] + Diphosphate [cytosol] + Tetradecenoyl-CoA (n-C14:1CoA) [cytosol]. Fatty-acid-CoA ligase (tetradecenoate transport via vectoral Co-A coupling), encoded by WP_046112316.1 or WP_046113232.1 or WP_046114368.1.
- ATP [cytosol] + CoA [cytosol] + H+ [periplasm] + Hexadecanoate (n-C16:0) [periplasm] → AMP [cytosol] + H+ [cytosol] + Palmitoyl-CoA (n-C16:0CoA) [cytosol] + Diphosphate [cytosol]. Fatty-acid-CoA ligase (hexadecanoate transport via vectoral Co-A coupling), encoded by WP_046112277.1 or WP_046112316.1 or WP_046113232.1 or WP_046114168.1 or WP_046114368.1.
- H2O + Palmitoyl-CoA (n-C16:0CoA) → CoA + H+ + Hexadecanoate (n-C16:0) in the cytosol. Fatty-acid-CoA thioesterase (hexadecanoate) (EC 3.1.2.22), encoded by WP_046113074.1.
- ATP [cytosol] + CoA [cytosol] + H+ [periplasm] + Hexadecenoate (n-C16:1) [periplasm] → AMP [cytosol] + H+ [cytosol] + Hexadecenoyl-CoA (n-C16:1CoA) [cytosol] + Diphosphate [cytosol]. Fatty-acid-CoA ligase (hexadecenoate transport via vectoral Co-A coupling), encoded by WP_046112316.1 or WP_046113232.1 or WP_046114368.1.
- H2O + Hexadecenoyl-CoA (n-C16:1CoA) → CoA + H+ + Hexadecenoate (n-C16:1) in the cytosol. Fatty-acid-CoA thioesterase (hexadecenoate), encoded by WP_046113074.1.
- ATP [cytosol] + CoA [cytosol] + H+ [periplasm] + Octadecanoate (n-C18:0) [periplasm] → AMP [cytosol] + H+ [cytosol] + Diphosphate [cytosol] + Stearoyl-CoA (n-C18:0CoA) [cytosol]. Fatty-acid-CoA ligase (octadecanoate transport via vectoral Co-A coupling), encoded by WP_046112316.1 or WP_046113232.1 or WP_046114368.1.
- ATP [cytosol] + CoA [cytosol] + H+ [periplasm] + Octadecenoate (n-C18:1) [periplasm] → AMP [cytosol] + H+ [cytosol] + Octadecenoyl-CoA (n-C18:1CoA) [cytosol] + Diphosphate [cytosol]. Fatty-acid-CoA ligase (octadecenoate transport via vectoral Co-A coupling), encoded by WP_046112316.1 or WP_046113232.1 or WP_046114368.1.
- ATP [cytosol] + CoA [cytosol] + H+ [periplasm] + Hexanoate (n-C6:0) [periplasm] → AMP [cytosol] + H+ [cytosol] + Hexanoyl-CoA (n-C6:0CoA) [cytosol] + Diphosphate [cytosol]. Fatty-acid-CoA ligase (hexanoate transport via vectoral Co-A coupling), encoded by WP_046112277.1 or WP_046112316.1 or WP_046113232.1 or WP_046114168.1 or WP_046114368.1.
- ATP [cytosol] + CoA [cytosol] + H+ [periplasm] + Octanoate (n-C8:0) [periplasm] → AMP [cytosol] + H+ [cytosol] + Octanoyl-CoA (n-C8:0CoA) [cytosol] + Diphosphate [cytosol]. Fatty-acid-CoA ligase (octanoate transport via vectoral Co-A coupling), encoded by WP_046112277.1 or WP_046112316.1 or WP_046113232.1 or WP_046114168.1 or WP_046114368.1.
- Acetyl-CoA + D-Glucosamine 1-phosphate → N-Acetyl-D-glucosamine 1-phosphate + CoA + H+ in the cytosol. Glucosamine-1-phosphate N-acetyltransferase (EC 2.3.1.157), encoded by WP_046110804.1.
- N-Acetyl-D-glucosamine 1-phosphate + H+ + UTP → Diphosphate + UDP-N-acetyl-D-glucosamine in the cytosol. UDP-N-acetylglucosamine diphosphorylase (EC 2.7.7.23), encoded by WP_046110804.1.
- UDP-N-acetyl-D-glucosamine + Undecaprenyl phosphate → UMP + Undecaprenyl diphospho N-acetyl-glucosamine in the cytosol. UDP-N-acetylglucosamine:undecaprenylphosphate N-acetylglucosamine -1-phosphate transferase, encoded by WP_046114680.1.
- Phosphoenolpyruvate + UDP-N-acetyl-D-glucosamine → Phosphate + UDP-N-acetyl-3-O-(1-carboxyvinyl)-D-glucosamine in the cytosol. UDP-N-acetylglucosamine 1-carboxyvinyltransferase (EC 2.5.1.7), encoded by WP_046112719.1.
- H+ + NADPH + UDP-N-acetyl-3-O-(1-carboxyvinyl)-D-glucosamine → NADP+ + UDP-N-acetylmuramate in the cytosol. UDP-N-acetylenolpyruvoylglucosamine reductase (EC 1.3.1.98), encoded by WP_046111641.1.
- L-Alanine + ATP + UDP-N-acetylmuramate → ADP + H+ + Phosphate + UDP-N-acetylmuramoyl-L-alanine in the cytosol. UDP-N-acetylmuramoyl-L-alanine synthetase (EC 6.3.2.8), encoded by WP_046111038.1.
- ATP + D-Glutamate + UDP-N-acetylmuramoyl-L-alanine → ADP + H+ + Phosphate + UDP-N-acetylmuramoyl-L-alanyl-D-glutamate in the cytosol. UDP-N-acetylmuramoyl-L-alanyl-D-glutamate synthetase (EC 6.3.2.9), encoded by WP_046111230.1.
- Meso-2,6-Diaminoheptanedioate + ATP + UDP-N-acetylmuramoyl-L-alanyl-D-glutamate → ADP + H+ + Phosphate + UDP-N-acetylmuramoyl-L-alanyl-D-gamma-glutamyl-meso-2,6-diaminopimelate in the cytosol. UDP-N-acetylmuramoyl-L-alanyl-D-glutamyl-meso-2,6-diaminopimelate synthetase (EC 6.3.2.13), encoded by WP_046111034.1.
- DTTP + D-Glucose 1-phosphate + H+ → DTDPglucose + Diphosphate in the cytosol. Glucose-1-phosphate thymidylyltransferase (EC 2.7.7.24), encoded by WP_046114683.1 or WP_046114704.1.
- DTDPglucose → DTDP-4-dehydro-6-deoxy-D-glucose + H2O in the cytosol. DTDPglucose 4,6-dehydratase (EC 4.2.1.46), encoded by WP_046114684.1 or WP_046114706.1 or WP_046116007.1 or WP_083440768.1.
- DTDP-4-dehydro-6-deoxy-D-glucose → DTDP-4-dehydro-6-deoxy-L-mannose in the cytosol. DTDP-4-dehydrorhamnose 3,5-epimerase (EC 5.1.3.13), encoded by WP_046114686.1 or WP_046114703.1.
- DTDP-4-dehydro-6-deoxy-L-mannose + H+ + NADPH → DTDP-L-rhamnose + NADP+ in the cytosol. DTDP-4-dehydrorhamnose reductase (EC 1.1.1.133), encoded by WP_046114705.1.
- D-Glucose 1-phosphate + H+ + UTP → Diphosphate + UDPglucose in the cytosol. UTP-glucose-1-phosphate uridylyltransferase (irreversible) (EC 2.7.7.9), encoded by WP_046111577.1.
- H2O + 2 NAD+ + UDPglucose → 3 H+ + 2 NADH + UDP-D-glucuronate in the cytosol. UDPglucose 6-dehydrogenase (EC 1.1.1.22), encoded by WP_046113055.1 or WP_046113171.1.
- D-Fructose 6-phosphate + L-Glutamine → D-Glucosamine 6-phosphate + L-Glutamate in the cytosol. Glutamine-fructose-6-phosphate transaminase (EC 2.6.1.16), encoded by WP_046110833.1.
- D-Glucosamine 1-phosphate ⇌ D-Glucosamine 6-phosphate in the cytosol. Phosphoglucosamine mutase (EC 5.4.2.10), encoded by WP_046115688.1.
- D-Glutamate ⇌ L-Glutamate in the cytosol. Glutamate racemase (EC 5.1.1.3), encoded by WP_046116106.1.
- H2O + 1D-myo-Inositol 1-phosphate → Myo-Inositol + Phosphate in the cytosol. Myo-inositol 1-phosphatase (EC 3.1.3.25), encoded by WP_046115635.1.
- H2O + Undecaprenyl diphosphate → H+ + Phosphate + Undecaprenyl phosphate in the cytosol. Undecaprenyl-diphosphatase, encoded by WP_046111734.1 or WP_052736084.1.
- Undecaprenyl phosphate + Uridine 5''-diphospho-{beta}-4-deoxy-4-amino-L-arabinose → Undecaprenyl phosphate-4-amino-4-deoxy-L-arabinose + UDP in the cytosol. Undecaprenyl phosphate 4-amino-4-deoxy L-arabinose synthase, encoded by WP_046113037.1.
- H2O + Undecaprenyl diphosphate → H+ + Phosphate + Undecaprenyl phosphate in the periplasm. Undecaprenyl-diphosphatase (periplasm), encoded by WP_052736084.1.
- UDPgalactose → UDP-D-galacto-1,4-furanose in the cytosol. UDPgalactopyranose mutase (EC 5.4.99.9), encoded by WP_046115568.1.
- GDP-D-mannose + H2O → GMP + 2 H+ + D-Mannose 1-phosphate in the cytosol. GDP-mannose phyrophosphatase (EC 3.6.1.21), encoded by WP_046115978.1.
- GDP + H+ + D-Mannose 1-phosphate → GDP-D-mannose + Phosphate in the cytosol. Mannose-1-phosphate guanylyltransferase (GDP) (EC 2.7.7.22), encoded by WP_046111241.1.

Genes: WP_046111441.1, WP_046112306.1, WP_046112349.1, WP_046112978.1, WP_046114671.1, WP_046115013.1, WP_046114669.1, WP_046114673.1, WP_046114680.1, WP_046111039.1, WP_046112943.1, WP_046114455.1, WP_046113236.1, WP_046113237.1, WP_046113074.1, WP_046112277.1, WP_046112316.1, WP_046113232.1, WP_046114168.1, WP_046114368.1, WP_046110804.1, WP_046114683.1, WP_046114704.1, WP_046111577.1, WP_046115978.1, WP_046110833.1, WP_046116106.1, WP_046111241.1, WP_046115635.1, WP_046111036.1, WP_046115688.1, WP_046114686.1, WP_046114703.1, WP_046114705.1, WP_046114684.1, WP_046114706.1, WP_046116007.1, WP_083440768.1, WP_046111034.1, WP_046112719.1, WP_046111037.1, WP_046111230.1, WP_046111038.1, WP_046111641.1, WP_046111734.1, WP_052736084.1, WP_046115568.1, WP_046113055.1, WP_046113171.1, WP_083440300.1, WP_046113037.1